MapMan bin: Secondary metabolism > phenolics > flavonoid biosynthesis > anthocyanidins > anthocyanidin synthase
Species: Malus domestica
Database: MapMan bin assignment (PLAZA 5.0)
Identifier: 9.2.2.10.2
Parent bin: Secondary metabolism > phenolics > flavonoid biosynthesis > anthocyanidins

Genes assigned to this bin (2):
- MD03G1001100
- MD06G1071600
